L-phenylalanine biosynthesis in Prunus persica

Class: Amino-acid biosynthesis. Proteins placed by automatic annotation (unreviewed entries).

Sub-pathway: L-phenylalanine from L-arogenate
Step 1 of 1: arogenate dehydratase (EC 4.2.1.91). Genes: PRUPE_6G119200 (M5WI17), PRUPE_4G019500 (A0A251PHP6)
  L-arogenate + H(+) = L-phenylalanine + CO2 + H2O [RHEA:12536]

Sub-pathway: phenylpyruvate from prephenate
Step 1 of 1: prephenate dehydratase (EC 4.2.1.51); arogenate dehydratase (EC 4.2.1.91). Genes: PRUPE_6G092500 (M5WI78), PRUPE_4G019500 (A0A251PEA9)
  prephenate + H(+) = 3-phenylpyruvate + CO2 + H2O [RHEA:21648]
  L-arogenate + H(+) = L-phenylalanine + CO2 + H2O [RHEA:12536]
